One subsystem of AGORA2 Trabulsiella guamensis ATCC 49490, a genome-scale metabolic model of Trabulsiella guamensis ATCC 49490, version 2.01: 4 reactions and 3 genes.

- Dimethylallyl diphosphate + Isopentenyl diphosphate → Geranyl diphosphate + Diphosphate in the cytosol. Dimethylallyltranstransferase (EC 2.5.1.1), encoded by unknown gene and g.244739.CDS.3217 and g.244739.CDS.1826 and unknown gene.
- Geranyl diphosphate + Isopentenyl diphosphate → Farnesyl diphosphate + Diphosphate in the cytosol. Geranyltranstransferase (EC 2.5.1.10), encoded by (unknown gene and g.244739.CDS.3217 and g.244739.CDS.1826 and unknown gene) or g.244739.CDS.1826.
- Farnesyl diphosphate + Isopentenyl diphosphate → 2-trans,6-trans,10-trans-geranylgeranyl diphosphate(3-) + Diphosphate in the cytosol. Farnesyltranstransferase (EC 2.5.1.29), encoded by g.244739.CDS.3217.
- Farnesyl diphosphate + Isopentenyl diphosphate → Diphosphate + trans,trans,cis-Geranylgeranyl diphosphate in the cytosol. Farnesyltranstransferase (Trans, Trans, Cis-Geranylgeranyl Diphosphate-Generating) (EC 2.5.1.-), encoded by g.244739.CDS.1522.

Genes: g.244739.CDS.3217, g.244739.CDS.1826, g.244739.CDS.1522

Subsystem: Cholesterol metabolism